Organism: Solanum lycopersicum
Source: MapMan bin assignment (PLAZA 5.0)

Genes assigned to this bin (1):
- LOC101247961 (protein THYLAKOID ASSEMBLY 8-like, chloroplastic)

MapMan bin: RNA processing > organelle machinery > pre-mRNA splicing > plastidial RNA splicing > group-II intron splicing > splicing factor (THA8)
Identifier: 16.11.4.1.1.7
Parent bin: RNA processing > organelle machinery > pre-mRNA splicing > plastidial RNA splicing > group-II intron splicing
